Organism: Aquilegia oxysepala
Source: MapMan bin assignment (PLAZA 5.0)

Genes assigned to this bin (2):
- Aqoxy1G00512
- Aqoxy3G02862

MapMan bin: RNA processing > organelle machinery > ribonuclease activities > polynucleotide phosphorylase (PNP)
Identifier: 16.11.1.1
Parent bin: RNA processing > organelle machinery > ribonuclease activities
